Organism: Alcanivorax profundi. Proteins placed by automatic annotation (unreviewed entries).

Sub-pathway: isocitrate from oxaloacetate
Step 1 of 2: citrate synthase (unknown stereospecificity) (EC 2.3.3.16); citrate (Si)-synthase (EC 2.3.3.1). Genes: gltA (D4A39_05135, A0A418Y3T2)
  oxaloacetate + acetyl-CoA + H2O = citrate + CoA + H(+) [RHEA:16845]
Step 1 of 2: citrate synthase (unknown stereospecificity) (EC 2.3.3.16); citrate (Si)-synthase (EC 2.3.3.1); 2-methylcitrate synthase (EC 2.3.3.5). Genes: D4A39_04440 (A0A418Y3M5)
  oxaloacetate + acetyl-CoA + H2O = citrate + CoA + H(+) [RHEA:16845]
  propanoyl-CoA + oxaloacetate + H2O = (2S,3S)-2-methylcitrate + CoA + H(+) [RHEA:23780]
Step 2 of 2: aconitate hydratase (EC 4.2.1.3). Genes: acnA (D4A39_12820, A0A418XVE1)
  citrate = D-threo-isocitrate [RHEA:10336]
Step 2 of 2: aconitate hydratase (EC 4.2.1.3); 2-methylisocitrate dehydratase (EC 4.2.1.99). Genes: acnB (D4A39_04830, A0A418Y3M2)
  citrate = D-threo-isocitrate [RHEA:10336]
  (2S,3R)-3-hydroxybutane-1,2,3-tricarboxylate = 2-methyl-cis-aconitate + H2O [RHEA:17941]

Sub-pathway: succinate from succinyl-CoA (ligase route)
Step 1 of 1: succinate--CoA ligase (ADP-forming) (EC 6.2.1.5); succinate--CoA ligase (GDP-forming) (EC 6.2.1.4). Genes: sucC (D4A39_05095, A0A418Y3S1), sucD (D4A39_05090, A0A418Y3U3)
  succinate + ATP + CoA = succinyl-CoA + ADP + phosphate [RHEA:17661]
  GTP + succinate + CoA = succinyl-CoA + GDP + phosphate [RHEA:22120]

Sub-pathway: fumarate from succinate (eukaryal route)
Step 1 of 1: succinate dehydrogenase (EC 1.3.5.1). Genes: D4A39_05120 (A0A418Y3U5)
  a quinone + succinate = fumarate + a quinol [RHEA:40523]

Sub-pathway: (S)-malate from fumarate
Step 1 of 1: fumarate hydratase (EC 4.2.1.2). Genes: fumC (D4A39_00475, A0A418Y1J1)
  (S)-malate = fumarate + H2O [RHEA:12460]

Not placed at a step:
Other members. Genes: sdhD (D4A39_05125, A0A418Y3T1)

Pathway: tricarboxylic acid cycle (carbohydrate metabolism) in Alcanivorax profundi.
